MapMan bin: Chromatin organisation > nucleosome remodeling > INO80 chromatin remodeling complex > ATPase component Ino80
Species: Gossypium hirsutum
Database: MapMan bin assignment (PLAZA 5.0)
Identifier: 12.4.3.1
Parent bin: Chromatin organisation > nucleosome remodeling > INO80 chromatin remodeling complex

Genes assigned to this bin (2):
- Gohir.D09G117100
- Gohir.A09G121000
